Organism: Brassica napus
Source: MapMan bin assignment (PLAZA 5.0)

Genes assigned to this bin (15):
A01p10750, A02p29340, A03p51500, A04p02410, A06p46390, A09p21930, A09p51230, C01p12710, C02p46600, C04p33810, C06p25660, C07p29030, C07p49950, C08p34020, C09p28100

MapMan bin: Protein biosynthesis > ribosome biogenesis > large ribosomal subunit (LSU) > LSU proteome > component RPL11
Identifier: 17.1.2.1.11
Parent bin: Protein biosynthesis > ribosome biogenesis > large ribosomal subunit (LSU) > LSU proteome
